One subsystem of Path2Models BMID000000142524, a genome-scale metabolic model of Erwinia pyrifoliae (strain DSM 12163 / CIP 106111 / Ep16/96): 29 reactions and 19 genes.
The model assigns no subsystems; reactions are grouped by the KEGG pathway of their KEGG reaction, so a group may be only a fragment of its pathway. Arrows are two-way because the pipeline did not curate directions.

1. CDP-diacylglycerol:L-serine 3-phosphatidyltransferase, EC 2.7.8.8
   H(+) + CMP + 3-sn-phosphatidyl-L-serine <-> a CDP-diacylglycerol + L-serine  (intracellular)
   Genes: EPYR_00954

2. CTP:phosphatidate cytidyltransferase, EC 2.7.7.41
   H(+) + diphosphate(3-) + a CDP-diacylglycerol <-> H(+) + a 1,2-diacylglycerol-3-phosphate + CTP(3-)  (intracellular)
   Genes: EPYR_00924

3. acyl-CoA:1-acyl-sn-glycerol-3-phosphate 2-O-acyltransferase, EC 2.3.1.51
   a 1,2-diacylglycerol-3-phosphate + CoA <-> 1-acyl-sn-glycerol 3-phosphate + acyl-CoA  (intracellular)
   Genes: EPYR_00469

4. acyl-CoA:sn-glycerol-3-phosphate 1-O-acyltransferase, EC 2.3.1.15
   CoA + 1-acyl-sn-glycerol 3-phosphate <-> acyl-CoA + sn-glycerol 3-phosphate(2-)  (intracellular)
   Genes: EPYR_00441 or EPYR_02315 or EPYR_03582

5. sn-Glycero-3-phosphoethanolamine glycerophosphohydrolase, EC 3.1.4.2, 3.1.4.46
   H2O + sn-glycero-3-phosphoethanolamine zwitterion <-> H(+) + ethanolamine + sn-glycerol 3-phosphate(2-)  (intracellular)
   Genes: EPYR_03733

6. L-1-phosphatidylethanolamine:L-serine phosphatidyltransferase, EC 2.7.8.29
   ethanolamine + 3-sn-phosphatidyl-L-serine <-> sn-glycero-3-phosphoethanolamine zwitterion + L-serine  (intracellular)
   Genes: EPYR_00510

7. Phosphatidylethanolamine 2-acylhydrolase, EC 3.1.1.4
   H2O + sn-glycero-3-phosphoethanolamine zwitterion <-> H(+) + fatty acid anion + 1-acyl-sn-glycero-3-phosphoethanolamine  (intracellular)
   Genes: EPYR_00220

8. Phosphatidylcholine 1-acylhydrolase, EC 3.1.1.32
   H(+) + 2-acylglycerophosphocholine + fatty acid anion <-> H(+) + a 1,2-diacyl-sn-glycero-3-phosphocholine + H2O  (intracellular)
   Genes: EPYR_00220

9. Phosphatidylcholine 2-acylhydrolase, EC 3.1.1.4
   H(+) + fatty acid anion + 1-acylglycerophosphocholine <-> H(+) + a 1,2-diacyl-sn-glycero-3-phosphocholine + H2O  (intracellular)
   Genes: EPYR_00220

10. Phosphatidylserine 1-acylhydrolase, EC 3.1.1.32
   H2O + 3-sn-phosphatidyl-L-serine <-> 2-acyl-sn-glycero-3-phosphoserine + fatty acid anion  (intracellular)
   Genes: EPYR_00220

11. Phosphatidylethanolamine 1-acylhydrolase, EC 3.1.1.32
   H2O + sn-glycero-3-phosphoethanolamine zwitterion <-> H(+) + fatty acid anion + 2-acyl-sn-glycero-3-phosphoethanolamine  (intracellular)
   Genes: EPYR_00220

12. 1-Acyl-sn-glycero-3-phosphoethanolamine aldehydohydrolase, EC 3.1.1.5
   H2O + 1-acyl-sn-glycero-3-phosphoethanolamine <-> H(+) + sn-glycero-3-phosphoethanolamine zwitterion + fatty acid anion  (intracellular)
   Genes: EPYR_00223

13. L-2-Lysophosphatidylethanolamine aldehydohydrolase, EC 3.1.1.5
   H2O + 2-acyl-sn-glycero-3-phosphoethanolamine <-> sn-glycero-3-phosphoethanolamine zwitterion + fatty acid anion  (intracellular)
   Genes: EPYR_00223

14. R02744, EC 3.1.1.5
   H2O + 2-acylglycerophosphocholine <-> H(+) + L-alpha-glycerophosphocholine + fatty acid anion  (intracellular)
   Genes: EPYR_00223

15. 1-Acyl-sn-glycero-3-phosphocholine acylhydrolase, EC 3.1.1.4, 3.1.1.5
   H2O + 1-acylglycerophosphocholine <-> L-alpha-glycerophosphocholine + fatty acid anion  (intracellular)
   Genes: EPYR_00223

16. sn-Glycero-3-phosphocholine glycerophosphohydrolase, EC 3.1.4.2, 3.1.4.46
   H2O + L-alpha-glycerophosphocholine <-> H(+) + sn-glycerol 3-phosphate(2-) + choline  (intracellular)
   Genes: EPYR_03733

17. sn-Glycerol-3-phosphate:NAD+ 2-oxidoreductase, EC 1.1.1.261, 1.1.1.8, 1.1.1.94
   H(+) + NADH(2-) + glycerone phosphate <-> sn-glycerol 3-phosphate(2-) + NAD(+)  (intracellular)
   Genes: EPYR_00105

18. sn-Glycerol-3-phosphate:NADP+ 2-oxidoreductase, EC 1.1.1.261, 1.1.1.94
   H(+) + NADPH + glycerone phosphate <-> NADP(+) + sn-glycerol 3-phosphate(2-)  (intracellular)
   Genes: EPYR_00105

19. sn-Glycerol-3-phosphate:(acceptor) 2-oxidoreductase, EC 1.1.5.3, 1.1.99.5
   H(+) + sn-glycerol 3-phosphate(2-) + FAD <-> H(+) + FADH2 + glycerone phosphate  (intracellular)
   Genes: EPYR_03705

20. Phosphatidylglycerophosphate phosphohydrolase, EC 3.1.3.27
   H2O + 3-(3-sn-phosphatidyl)-sn-glycerol 1-phosphate <-> sn-glycerol 3-phosphate(2-) + phosphate  (intracellular)
   Genes: EPYR_01814 or EPYR_02868

21. CDP-diacylglycerol:sn-glycerol-3-phosphate 3-phosphatidyltransferase, EC 2.7.8.5
   H(+) + CMP + 3-(3-sn-phosphatidyl)-sn-glycerol 1-phosphate <-> a CDP-diacylglycerol + sn-glycerol 3-phosphate(2-)  (intracellular)
   Genes: EPYR_02378

22. CDP-diacylglycerol phosphatidylhydrolase, EC 3.6.1.26
   H2O + a CDP-diacylglycerol <-> 2 H(+) + a 1,2-diacylglycerol-3-phosphate + CMP  (intracellular)
   Genes: EPYR_00114

23. ATP:1,2-diacylglycerol 3-phosphotransferase, EC 2.7.1.107
   H(+) + a 1,2-diacylglycerol-3-phosphate + ADP <-> ATP + 1,2-diacyl-sn-glycerol  (intracellular)
   Genes: EPYR_03581

24. 1,2-diacyl-sn-glycerol 3-phosphate phosphohydrolase, EC 3.1.3.4, 3.1.3.81
   1,2-diacyl-sn-glycerol + phosphate <-> a 1,2-diacylglycerol-3-phosphate + H2O  (intracellular)
   Genes: EPYR_03581

25. CTP:1,2-diacyl-sn-glycerol 3-phosphotransferase, EC 2.7.1.174
   H(+) + a 1,2-diacylglycerol-3-phosphate + CDP <-> 1,2-diacyl-sn-glycerol + CTP(3-)  (intracellular)
   Genes: EPYR_03581

26. CDP-diacylglycerol:phosphatidylglycerol 3-phosphatidyltransferase, EC 2.7.8.-, 2.7.8.5
   H(+) + CMP + a cardiolipin <-> a CDP-diacylglycerol + sn-glycerol 3-phosphate(2-)  (intracellular)
   Genes: EPYR_01786

27. R07390, EC 2.7.8.-
   alditol + a cardiolipin <-> 2 sn-glycerol 3-phosphate(2-)  (intracellular)
   Genes: EPYR_01786

28. Phsophatidyl-L-serine carboxy-lyase, EC 4.1.1.65
   H(+) + 3-sn-phosphatidyl-L-serine <-> CO(2) + sn-glycero-3-phosphoethanolamine zwitterion  (intracellular)
   Genes: EPYR_00510

29. 2-Acyl-sn-glycero-3-phosphoethanolamine O-acyltransferase, EC 2.3.1.40
   2-acyl-sn-glycero-3-phosphoethanolamine + acyl-[acyl-carrier protein] <-> sn-glycero-3-phosphoethanolamine zwitterion + holo-[acyl-carrier protein]  (intracellular)
   Genes: EPYR_03122

Genes: EPYR_00954, EPYR_00469, EPYR_00441, EPYR_02315, EPYR_03582, EPYR_03581, EPYR_00220, EPYR_03733, EPYR_00105, EPYR_03705, EPYR_01814, EPYR_02868, EPYR_00223, EPYR_00924, EPYR_00510, EPYR_03122, EPYR_00114, EPYR_02378, EPYR_01786

Subsystem: Glycerophospholipid metabolism